Organism: Micromonospora krabiensis. Proteins placed by automatic annotation (unreviewed entries).

Sub-pathway: CDP-diacylglycerol from sn-glycerol 3-phosphate
Step 3 of 3: phosphatidate cytidylyltransferase (EC 2.7.7.41). Genes: GA0070620_2853 (A0A1C3N415)
  a 1,2-diacyl-sn-glycero-3-phosphate + CTP + H(+) = a CDP-1,2-diacyl-sn-glycerol + diphosphate [RHEA:16229]

Pathway: CDP-diacylglycerol biosynthesis (phospholipid metabolism) in Micromonospora krabiensis.
